# Uroporphyrinogen decarboxylase (Urod, UniProt P32362)

Organism: Rattus norvegicus
EC: 4.1.1.37

## Function
Catalyzes the decarboxylation of four acetate groups of uroporphyrinogen-III to yield coproporphyrinogen-III.

## Reactions catalysed
Uroporphyrinogen I => Coproporphyrinogen I + 4 Carbon dioxide
Uroporphyrinogen III => Coproporphyrinogen III + 4 Carbon dioxide